# Breast cancer - Desmodus rotundus (common vampire bat)
KEGG pathway dro05224
Organism: Desmodus rotundus (common vampire bat) (Eukaryotes > Animals > Mammals > Chiroptera)
Genes are placed on KEGG's reference pathway by orthology. The organism may not use every step.
Class: Human Diseases > Cancer: specific types

Interactions and regulation (reference wiring, genes placed by orthology):
* Key: -> activation, -| inhibition, => induced expression, =| repressed expression, --- binding, -+- dissociation, ..> indirect effect, -/- lost interaction, ... state change.
* Estradiol-17beta --- the complex of NCOA1/NCOA3 + FOS/JUN/SP1 + ESR1/ESR2
* ESR1/ESR2 => CCND1; MYC
* Estradiol-17beta --- ESR1/ESR2
* Progesterone --- PGR
* Estradiol-17beta --- the complex of NCOA1/NCOA3 + ESR1/ESR2
* Progesterone --- the complex of PGR + NCOA1/NCOA3
* FGF1 group (FGF1, FGF2, FGF8, FGF6, FGF17, FGF20, FGF7, FGF22, FGF10, FGF4, FGF3, FGF16, FGF18, FGF5, FGF9, FGF19, FGF21, FGF23) -> FGFR1
* FGFR1 -> SHC1 group (SHC1, SHC2, SHC3, SHC4); PIK3CD group (PIK3CD, PIK3CA, PIK3CB, PIK3R2, PIK3R3, PIK3R1)
* SHC1 group -> GRB2
* GRB2 -> SOS1/SOS2
* SOS1/SOS2 -> HRAS group (HRAS, KRAS, NRAS, 112304041 [KRAS])
* HRAS group -> ARAF/BRAF/RAF1
* ARAF/BRAF/RAF1 -> MAP2K1/MAP2K2 (phosphorylation)
* MAP2K1/MAP2K2 -> MAPK1/MAPK3 (phosphorylation)
* PIK3CD group -> Phosphatidylinositol-3,4,5-trisphosphate
* Phosphatidylinositol-3,4,5-trisphosphate -> AKT1/AKT3/AKT2
* AKT1/AKT3/AKT2 -> MTOR (indirect effect)
* MTOR -> RPS6KB1/RPS6KB2
* ERBB2 -> SHC1 group; PIK3CD group
* PTEN -| Phosphatidylinositol-3,4,5-trisphosphate (dephosphorylation)
* PGR => WNT1/WNT4; TNFSF11
* IGF1 -> IGF1R
* IGF1R -> SHC1 group; PIK3CD group
* EGF -> EGFR
* EGFR -> SHC1 group; PIK3CD group
* TP53 -/- CDKN1A; GADD45G group (GADD45G, GADD45A, GADD45B, 112312272 [GADD45]); BAX; BAK1; DDB2; POLK
* the complex of CDK4/CDK6 + CCND1 phosphorylates RB1
* RB1 -+- E2F1/E2F2/E2F3
* JAG1/JAG2 -> NOTCH1 group (NOTCH1, NOTCH2, NOTCH3, NOTCH4)
* NOTCH1 group => ERBB2; HES1/HES5; HEY2/HEYL/HEY1; FLT4
* HES1/HES5 => CCND1; CDKN1A; MYC; NFKB2; ERBB2
* HEY2/HEYL/HEY1 => CCND1; CDKN1A; MYC; NFKB2; ERBB2
* KIT -> SHC1 group; PIK3CD group
* DLL1/DLL4/DLL3 -> NOTCH1 group
* WNT2 group (WNT2, WNT2B, WNT3A, WNT3, WNT4, WNT5B, WNT5A, WNT6, WNT7A, WNT7B, WNT8B, WNT8A, WNT9A, WNT9B, WNT10A, WNT10B, WNT11, WNT16, WNT1) -> the complex of LRP5/LRP6 + FZD7 group (FZD7, FZD1, FZD2, FZD3, FZD4, FZD5, FZD8, FZD6, FZD10, FZD9, 112319832 [FZD1_7])
* FZD7 group -> DVL1/DVL3/DVL2
* DVL1/DVL3/DVL2 -| GSK3B
* GSK3B -| CTNNB1 (phosphorylation)
* GSK3B --- AXIN1/AXIN2
* AXIN1/AXIN2 --- APC/APC2
* CTNNB1 --- CSNK1A1/112310549 [CSNK1A]/112315334 [CSNK1A]
* CTNNB1 -> TCF7 group (TCF7, TCF7L1, TCF7L2, LEF1)
* TCF7 group => MYC; CCND1

Genes:
* WNT2 (112300214): protein Wnt-2 [K00182]
* WNT2B (112314027): protein Wnt-2b [K00182]
* WNT3A (112304943): protein Wnt-3a [K00312]
* WNT3 (112316534): proto-oncogene Wnt-3 [K00312]
* WNT4 (112299558): protein Wnt-4 [K00408]
* WNT5B (112300408): protein Wnt-5b [K00444]
* WNT5A (112301279): protein Wnt-5a isoform X1 [K00444]
* WNT6 (112308052): protein Wnt-6 [K00445]
* WNT7A (112320683): protein Wnt-7a [K00572]
* WNT7B (112322077): protein Wnt-7b [K00572]
* WNT8B (112300327): protein Wnt-8b [K00714]
* WNT8A (112318177): protein Wnt-8a [K00714]
* PIK3CD (112299448): phosphatidylinositol 4,5-bisphosphate 3-kinase catalytic subunit delta isoform [K00922; EC 2.7.1.153]
* PIK3CA (112307667): phosphatidylinositol 4,5-bisphosphate 3-kinase catalytic subunit alpha isoform [K00922; EC 2.7.1.153]
* PIK3CB (112310002): phosphatidylinositol 4,5-bisphosphate 3-kinase catalytic subunit beta isoform isoform X1 [K00922; EC 2.7.1.153]
* WNT9A (112304972): protein Wnt-9a [K01064]
* WNT9B (112316510): protein Wnt-9b [K01064]
* PTEN (112307354): phosphatidylinositol 3,4,5-trisphosphate 3-phosphatase and dual-specificity protein phosphatase PTEN [K01110; EC 3.1.3.16, 3.1.3.48, 3.1.3.67]
* WNT10A (112308080): protein Wnt-10a [K01357]
* WNT10B (112318480): protein Wnt-10b [K01357]
* WNT11 (112315988): protein Wnt-11 [K01384]
* WNT16 (112299924): protein Wnt-16 [K01558]
* APC (112307214): adenomatous polyposis coli protein isoform X1 [K02085]
* APC2 (112312489): adenomatous polyposis coli protein 2 [K02085]
* CDK4 (112319119): cyclin-dependent kinase 4 [K02089; EC 2.7.11.22]
* CDK6 (112319896): cyclin-dependent kinase 6 [K02091; EC 2.7.11.22]
* CTNNB1 (112309496): catenin beta-1 [K02105]
* AXIN1 (112298256): axin-1 isoform X1 [K02157]
* BAX (112310132): apoptosis regulator BAX [K02159]
* FZD2 (112298874): frizzled-2 [K02235]
* FZD3 (112312643): frizzled-3 [K02329]
* DVL1 (112299028): segment polarity protein dishevelled homolog DVL-1 isoform X1 [K02353]
* DVL3 (112307915): segment polarity protein dishevelled homolog DVL-3 [K02353]
* DVL2 (112308629): segment polarity protein dishevelled homolog DVL-2 [K02353]
* FZD4 (112316049): frizzled-4 isoform X1 [K02354]
* FZD5 (112307880): frizzled-5 [K02375]
* FZD8 (112317861): frizzled-8 [K02375]
* FZD6 (112315458): frizzled-6 [K02376]
* FZD7 (112308037): frizzled-7 [K02432]
* 112319832: frizzled-1 [K02432]
* FZD1 (112319843): LOW QUALITY PROTEIN: frizzled-1-like [K02432]
* NOTCH1 (112306567): neurogenic locus notch homolog protein 1 [K02599]
* TCF7 (112318180): transcription factor 7 isoform X1 [K02620]
* PIK3R2 (112305224): phosphatidylinositol 3-kinase regulatory subunit beta [K02649]
* PIK3R3 (112314466): phosphoinositide-3-kinase regulatory subunit alpha/beta/delta [K02649]
* PIK3R1 (112321016): phosphatidylinositol 3-kinase regulatory subunit alpha isoform X1 [K02649]
* HRAS (112317099): GTPase HRas isoform X1 [K02833]
* FZD10 (112310340): frizzled-10 [K02842]
* FZD9 (112314758): frizzled-9 [K02842]
* LRP5 (112317031): low density lipoprotein receptor-related protein 5/6 [K03068]
* LRP6 (112318564): low density lipoprotein receptor-related protein 5/6 [K03068]
* GSK3B (112320540): glycogen synthase kinase-3 beta isoform X1 [K03083; EC 2.7.11.26]
* SOS1 (112297971): son of sevenless homolog 1 isoform X1 [K03099]
* SOS2 (112310995): son of sevenless homolog 2 [K03099]
* WNT1 (112318261): LOW QUALITY PROTEIN: proto-oncogene Wnt-1 [K03209]
* POLK (112307522): DNA polymerase kappa [K03511; EC 2.7.7.7]
* EGF (112296254): pro-epidermal growth factor isoform X1 [K04357]
* FGF8 (112300468): fibroblast growth factor [K04358]
* FGF6 (112302323): fibroblast growth factor 6 [K04358]
* FGF17 (112305225): fibroblast growth factor 17 isoform X1 [K04358]
* FGF20 (112306790): fibroblast growth factor 20 [K04358]
* FGF7 (112311746): fibroblast growth factor 7 [K04358]
* FGF22 (112312291): fibroblast growth factor 22 [K04358]
* FGF10 (112315295): LOW QUALITY PROTEIN: fibroblast growth factor 10 [K04358]
* FGF4 (112317419): fibroblast growth factor 4 [K04358]
* FGF3 (112317420): fibroblast growth factor 3 [K04358]
* FGF16 (112317958): LOW QUALITY PROTEIN: fibroblast growth factor 16 [K04358]
* FGF18 (112319696): fibroblast growth factor 18 [K04358]
* FGF5 (112319711): fibroblast growth factor 5 isoform X1 [K04358]
* FGF9 (112323185): fibroblast growth factor 9 [K04358]
* EGFR (112306912): epidermal growth factor receptor [K04361; EC 2.7.10.1]
* FGFR1 (112306733): fibroblast growth factor receptor 1 isoform X1 [K04362; EC 2.7.10.1]
* GRB2 (112298645): growth factor receptor-bound protein 2 [K04364]
* BRAF (112299790): serine/threonine-protein kinase B-raf [K04365; EC 2.7.11.1]
* RAF1 (112301126): RAF proto-oncogene serine/threonine-protein kinase isoform X1 [K04366; EC 2.7.11.1]
* MAP2K1 (112311345): dual specificity mitogen-activated protein kinase kinase 1 [K04368; EC 2.7.12.2]
* MAP2K2 (112312483): dual specificity mitogen-activated protein kinase kinase 2 [K04369; EC 2.7.12.2]
* MAPK1 (112301746): mitogen-activated protein kinase 1 [K04371; EC 2.7.11.24]
* MAPK3 (112304801): mitogen-activated protein kinase 3 [K04371; EC 2.7.11.24]
* MYC (112315592): myc proto-oncogene protein [K04377]
* FOS (112311412): proto-oncogene c-Fos [K04379]
* AXIN2 (112316324): axin-2 isoform X1 [K04385]
* GADD45G (112307265): growth arrest and DNA damage-inducible protein GADD45 gamma [K04402]
* GADD45A (112309280): growth arrest and DNA damage-inducible protein GADD45 alpha [K04402]
* 112312272: growth arrest and DNA-damage-inducible protein [K04402]
* GADD45B (112312410): growth arrest and DNA-damage-inducible protein [K04402]
* JUN (112314642): LOW QUALITY PROTEIN: transcription factor AP-1 [K04448]
* TP53 (112308825): cellular tumor antigen p53 [K04451]
* AKT1 (112311458): RAC-alpha serine/threonine-protein kinase isoform X1 [K04456; EC 2.7.11.1]
* AKT3 (112318919): RAC-gamma serine/threonine-protein kinase [K04456; EC 2.7.11.1]
* AKT2 (112320130): RAC-beta serine/threonine-protein kinase [K04456; EC 2.7.11.1]
* NFKB2 (112300178): nuclear factor NF-kappa-B p100 subunit [K04469]
* TCF7L1 (112302951): transcription factor 7-like 1 [K04490]
* TCF7L2 (112300313): transcription factor 7-like 2 isoform X1 [K04491]
* LEF1 (112321441): lymphoid enhancer-binding factor 1 isoform X1 [K04492]
* CCND1 (112317273): G1/S-specific cyclin-D1 [K04503]
* SP1 (112318338): transcription factor Sp1 [K04684]
* RPS6KB1 (112316527): ribosomal protein S6 kinase beta-1 isoform X1 [K04688; EC 2.7.11.1]
* RPS6KB2 (112317229): ribosomal protein S6 kinase beta-2 [K04688; EC 2.7.11.1]
* ERBB2 (112316215): receptor tyrosine-protein kinase erbB-2 [K05083; EC 2.7.10.1]
* IGF1R (112306076): insulin-like growth factor 1 receptor isoform X1 [K05087; EC 2.7.10.1]
* KIT (112316812): LOW QUALITY PROTEIN: mast/stem cell growth factor receptor Kit [K05091; EC 2.7.10.1]
* FLT4 (112296393): vascular endothelial growth factor receptor 3 [K05097; EC 2.7.10.1]
* IGF1 (112321846): insulin-like growth factor I isoform X1 [K05459]
* TNFSF11 (112311127): tumor necrosis factor ligand superfamily member 11 [K05473]
* DLL1 (112297307): delta [K06051]
* DLL4 (112311496): delta [K06051]
* DLL3 (112320023): delta [K06051]
* JAG1 (112304129): protein jagged-1 [K06052]
* HES1 (112301010): LOW QUALITY PROTEIN: transcription factor HES-1 [K06054]
* HES5 (112299624): transcription factor HES-5 [K06055]
* SHC1 (112316734): LOW QUALITY PROTEIN: SHC-transforming protein 1 [K06279]
* RB1 (112313044): retinoblastoma-associated protein [K06618]
* E2F3 (112309256): transcription factor E2F3 isoform X1 [K06620]
* CDKN1A (112302262): cyclin-dependent kinase inhibitor 1 [K06625]
* MTOR (112299108): serine/threonine-protein kinase mTOR isoform X1 [K07203; EC 2.7.11.1]
* 112304041: GTPase KRas [K07827]
* KRAS (112318275): LOW QUALITY PROTEIN: GTPase KRas [K07827]
* NRAS (112313707): GTPase NRas [K07828]
* ESR1 (112297404): estrogen receptor alpha [K08550]
* ESR2 (112311780): estrogen receptor beta [K08551]
* PGR (112317532): progesterone receptor [K08556]
* BRCA2 (112323192): LOW QUALITY PROTEIN: breast cancer type 2 susceptibility protein [K08775]
* ARAF (112322484): serine/threonine-protein kinase A-Raf [K08845; EC 2.7.11.1]
* 112310549: casein kinase I-like [K08957; EC 2.7.11.1]
* 112315334: LOW QUALITY PROTEIN: casein kinase I-like [K08957; EC 2.7.11.1]
* CSNK1A1 (112319746): casein kinase I isoform X1 [K08957; EC 2.7.11.1]
* HEY2 (112297358): hairy/enhancer-of-split related with YRPW motif protein 2 [K09091]
* HEYL (112299577): hairy/enhancer-of-split related with YRPW motif-like protein [K09091]
* HEY1 (112320814): hairy/enhancer-of-split related with YRPW motif protein 1 [K09091]
* NCOA1 (112297749): nuclear receptor coactivator 1 [K09101; EC 2.3.1.48]
* E2F2 (112298997): transcription factor E2F2 [K09389]
* DDB2 (112303349): DNA damage-binding protein 2 isoform X1 [K10140]
* BRCA1 (112298867): breast cancer type 1 susceptibility protein [K10605; EC 2.3.2.27]
* NCOA3 (112304222): nuclear receptor coactivator 3 isoform X1 [K11256; EC 2.3.1.48]
* BAK1 (112302219): bcl-2 homologous antagonist/killer isoform X1 [K14021]
* SHC2 (112312297): SHC-transforming protein 2 [K17447]
* SHC3 (112307260): SHC-transforming protein 3 [K17448]
* SHC4 (112311774): SHC-transforming protein 4 [K17449]
* E2F1 (112303722): transcription factor E2F1 [K17454]
* FGF1 (112318067): fibroblast growth factor 1 [K18496]
* FGF2 (112312217): fibroblast growth factor 2 [K18497]
* NOTCH2 (112314013): neurogenic locus notch homolog protein 2 [K20994]
* NOTCH3 (112305046): neurogenic locus notch homolog protein 3 [K20995]
* NOTCH4 (112302312): LOW QUALITY PROTEIN: neurogenic locus notch homolog protein 4 [K20996]
* JAG2 (112311640): jagged-2 [K21635]
* FGF23 (112306914): LOW QUALITY PROTEIN: fibroblast growth factor 23 [K22428]
* FGF21 (112310055): fibroblast growth factor 21 [K22429]
* FGF19 (112317418): fibroblast growth factor 19 [K22603]
